EMBL GEMs Tissierella creatinophila DSM 6911: Alternate Carbon Metabolism
Organism: Tissierella creatinophila DSM 6911
46 reactions and 37 genes.
The model file names no subsystems; reactions are grouped by the subsystem or pathway that their identifiers have in BiGG, VMH, KEGG or MetaCyc, so a group may be only a fragment of its pathway.

reaction | equation | compartment | EC | gene rule | PMID
S-Propane-1,2-diol facilitated transport | (S)-Propane-1,2-diol [extracellular space] <-> (S)-Propane-1,2-diol [cytosol] | several | - | - | -
Lacaldehyde reductase (S-propane-1,2-diol forming) | H+ + L-Lactaldehyde + NADH <-> (S)-Propane-1,2-diol + NAD+ | cytosol | 1.1.1.77 | WP_075727739.1 | -
N-Acetylneuraminate lyase | N-Acetylneuraminate -> N-Acetyl-D-mannosamine + Pyruvate | cytosol | 4.1.3.3 | WP_075728587.1 | -
N-acetyl-D-mannosamine kinase | N-Acetyl-D-mannosamine + ATP -> N-Acetyl-D-mannosamine 6-phosphate + ADP + H+ | cytosol | 2.7.1.60 | WP_075725225.1 | -
N-acetylmannosamine 6-phosphate epimerase | N-Acetyl-D-mannosamine 6-phosphate <-> N-Acetyl-D-glucosamine 6-phosphate | cytosol | 5.1.3.9 | WP_075728595.1 | -
N-acetylglucosamine-6-phosphate deacetylase | N-Acetyl-D-glucosamine 6-phosphate + H2O -> Acetate + D-Glucosamine 6-phosphate | cytosol | 3.5.1.25 | WP_075725403.1 or WP_075725827.1 | -
Glucosamine-6-phosphate deaminase | D-Glucosamine 6-phosphate + H2O -> D-Fructose 6-phosphate + Ammonium | cytosol | 3.5.99.6 | WP_075725829.1 | -
Alcohol dehydrogenase (methanol) | Methanol + NAD+ <-> Formaldehyde + H+ + NADH | cytosol | 1.1.1.244 | WP_075726643.1 | -
Alcohol dehydrogenase (butanol) | NAD+ + Butanol <-> Butanal + H+ + NADH | cytosol | 1.1.1, 1.1.1.- | - | -
Allantoate amidohydrolase | Allantoate + 2 H+ + 2 H2O -> CO2 + 2 Ammonium + (-)-Ureidoglycolate | cytosol | 3.5.3.9 | - | -
L-fucose isomerase | D Arabinose <-> D-Ribulose | cytosol | 5.3.1.3 | WP_075724087.1 | -
Arginine deiminase | L-Arginine + H2O -> L-Citrulline + Ammonium | cytosol | 3.5.3.6 | WP_075727685.1 | -
3,5-cyclic-nucleotide phosphodiesterase | H2O + Cyclic diguanosine monophosphate -> H+ + 5-Phosphoguanylyl(3->5)guanosine | cytosol | - | WP_075726688.1 or WP_075726813.1 or WP_075727901.1 or WP_075728514.1 or WP_075728651.1 or WP_084191829.1 or WP_084191929.1 | -
Cytidine hydrolase | Cytidine + H2O -> Cytosine + D-Ribose | cytosol | 3.2.2.8 | WP_075727725.1 | -
Ribokinase | ATP + D-Ribose -> ADP + H+ + Alpha-D-Ribose 5-phosphate | cytosol | 2.7.1.15 | WP_075725580.1 or WP_075726619.1 | -
Deoxyribokinase | ATP + Deoxyribose -> 2-Deoxy-D-ribose 5-phosphate + ADP + H+ | cytosol | 2.7.1.15 | WP_075726619.1 | -
Deoxyribose-phosphate aldolase | 2-Deoxy-D-ribose 5-phosphate -> Acetaldehyde + Glyceraldehyde 3-phosphate | cytosol | 4.1.2.4 | WP_075726561.1 | -
Aldehyde dehydrogenase (acetaldehyde, NAD) | Acetaldehyde + H2O + NAD+ -> Acetate + 2 H+ + NADH | cytosol | 1.2.1.5 | WP_075727739.1 | -
Tagatose-bisphosphate aldolase | D-Tagatose 1,6-biphosphate <-> Dihydroxyacetone phosphate + Glyceraldehyde 3-phosphate | cytosol | 4.1.2.40 | - | -
Glycerol-3-phosphate dehydrogenase (NADP) | Glycerol 3-phosphate + NADP+ <-> Dihydroxyacetone phosphate + H+ + NADPH | cytosol | 1.1.1.94 | WP_075728161.1 | -
Fructose-1-phosphate kinase | ATP + D-Fructose 1-phosphate -> ADP + D-Fructose 1,6-bisphosphate + H+ | cytosol | 2.7.1.56 | WP_075725863.1 | -
Fructoselysine 3-epimerase | Psicoselysine <-> Fructoselysine | cytosol | - | WP_075725204.1 | -
Fructoselysine Kinase | ATP + Fructoselysine -> ADP + Fructoselysine Phosphate + H+ | cytosol | - | WP_075725206.1 | -
Fructoselysine phosphate deglycase | Fructoselysine Phosphate + H2O <-> D-Glucose 6-phosphate + L-Lysine | cytosol | - | - | -
Phosphoglucomutase | D-Glucose 1-phosphate <-> D-Glucose 6-phosphate | cytosol | 5.4.2.5 | WP_075724136.1 | -
Alpha,alpha-trehalose-phosphate synthase (UDP-forming) | D-Glucose 6-phosphate + UDPglucose -> H+ + Alpha,alpha'-Trehalose 6-phosphate + UDP | cytosol | 2.4.1.15 | - | -
Trehalose-phosphatase | H2O + Alpha,alpha'-Trehalose 6-phosphate -> Phosphate + Trehalose | cytosol | 3.1.3.12 | - | -
Maltose trehalose isomerase | Trehalose <-> Maltose | cytosol | 5.4.99.16 | - | -
Amylomaltase (maltotriose) | Maltose + Maltotriose -> D-Glucose + Maltotetraose | cytosol | 2.4.1.25 | WP_075725938.1 | -
Amylomaltase (maltotetraose) | Maltose + Maltotetraose -> D-Glucose + Maltopentaose | cytosol | 2.4.1.25 | WP_075725938.1 | -
Amylomaltase (maltopentaose) | Maltose + Maltopentaose -> D-Glucose + Maltohexaose | cytosol | 2.4.1.25 | WP_075725938.1 | -
Amylomaltase (maltohexaose) | Maltose + Maltohexaose -> D-Glucose + Maltoheptaose | cytosol | 2.4.1.25 | WP_075725938.1 | -
Maltooligosyltrehalose synthase (maltopentaose) | Maltopentaose -> Maltotriosyltrehalose | cytosol | - | - | -
Maltooligosyltrehalose trehalohydrolase (maltotriosyltrehalose) | H2O + Maltotriosyltrehalose -> Maltotriose + Trehalose | cytosol | - | - | -
Galactitol-1-phosphate dehydrogenase | Galactitol 1-phosphate + NAD+ <-> H+ + NADH + D-Tagatose 6-phosphate | cytosol | 1.1.1.251, 1.1.1. | - | -
Phosphofructokinase | ATP + D-Tagatose 6-phosphate -> ADP + H+ + D-Tagatose 1,6-biphosphate | cytosol | 2.7.1.56 | WP_075726287.1 | -
Glycerol kinase | ATP + Glycerol -> ADP + Glycerol 3-phosphate + H+ | cytosol | 2.7.1.30 | WP_075724884.1 | -
Hydroxypyruvate reductase (NADH) | H+ + Hydroxypyruvate + NADH -> (R)-Glycerate + NAD+ | cytosol | 1.1.1.81 | WP_075725264.1 or WP_075727947.1 | -
2-Oxobutanoate formate lyase | 2-Oxobutanoate + CoA -> Formate + Propanoyl-CoA | cytosol | 2.3.1.54 | WP_075726135.1 or (WP_075726135.1 and WP_075726137.1) | -
Pyruvate synthase | 2-Oxobutanoate + CoA + Ferredoxin (oxidized form 4:2) <-> CO2 + H+ + Propanoyl-CoA + Ferredoxin (reduced form 4:2) | cytosol | - | - | -
Phosphate acetyltransferase | Phosphate + Propanoyl-CoA -> CoA + Propanoyl phosphate | cytosol | 2.3.1.8 | - | -
Propionate kinase | ADP + Propanoyl phosphate <-> ATP + Propionate (n-C3:0) | cytosol | 2.7.2.15 | WP_075728229.1 | -
Acetate-CoA ligase (ADP-forming) | ATP + CoA + Propionate (n-C3:0) -> ADP + Phosphate + Propanoyl-CoA | cytosol | 6.2.1.13 | - | -
Phosphomannomutase | D-Mannose 1-phosphate <-> D-Mannose 6-phosphate | cytosol | 5.4.2.8 | WP_075725857.1 | -
UDPglucose 4-epimerase | UDPglucose <-> UDPgalactose | cytosol | 5.1.3.2 | WP_075727950.1 or WP_084191666.1 | -
Uridine hydrolase | H2O + Uridine -> D-Ribose + Uracil | cytosol | 3.2.2.3 | WP_075727725.1 | -

Genes: WP_075728587.1, WP_075725403.1, WP_075725827.1, WP_075726643.1, WP_075727739.1, WP_075725938.1, WP_075728595.1, WP_075725225.1, WP_075724087.1, WP_075727685.1, WP_075726688.1, WP_075726813.1, WP_075727901.1, WP_075728514.1, WP_075728651.1, WP_084191829.1, WP_084191929.1, WP_075727725.1, WP_075726619.1, WP_075726561.1, WP_075725863.1, WP_075725204.1, WP_075725206.1, WP_075728161.1, WP_075725829.1, WP_075724884.1, WP_075725264.1, WP_075727947.1, WP_075726135.1, WP_075726137.1, WP_075726287.1, WP_075724136.1, WP_075725857.1, WP_075728229.1, WP_075725580.1, WP_075727950.1, WP_084191666.1